Amino acids and related molecules in Lawsonia intracellularis PHE MN1 00
Subsystem of EMBL GEMs Lawsonia intracellularis PHE MN1 00, a genome-scale metabolic model of Lawsonia intracellularis PHE MN1 00. It holds 4 reactions and 2 genes.
The model file names no subsystems; reactions are grouped by the subsystem or pathway that their identifiers have in BiGG, VMH, KEGG or MetaCyc, so a group may be only a fragment of its pathway.

1. L methionine R oxide reductase  trdrd
   Reduced thioredoxin + L methionine R oxide → H2O + L-Methionine + Oxidized thioredoxin  (cytosol)
   Genes: WP_011526203.1

2. L methionine R oxide  H2O2
   Hydrogen peroxide + L-Methionine → H2O + L methionine R oxide  (cytosol)
   Genes: WP_011526203.1

3. Ornithine transaminase, EC 2.6.1.13
   2-Oxoglutarate + L Ornithine → L-Glutamate + L-Glutamate 5-semialdehyde  (cytosol)

4. Ornithine transacetylase, EC 2.3.1.35
   N2-Acetyl-L-ornithine + L-Glutamate ⇌ N-Acetyl-L-glutamate + L Ornithine  (cytosol)
   Genes: WP_011526797.1